L-valine biosynthesis in Schwartzia succinivorans DSM 10502

Class: Amino-acid biosynthesis. Proteins placed by automatic annotation (unreviewed entries).

Sub-pathway: L-valine from pyruvate
Step 1 of 4: acetolactate synthase (EC 2.2.1.6). Genes: SAMN02745190_00589 (A0A1M4UAB0), SAMN02745190_00584 (A0A1M4UAB1), SAMN02745190_01499 (A0A1M4XIF7), SAMN02745190_01498 (A0A1M4XIW0)
  2 pyruvate + H(+) = (2S)-2-acetolactate + CO2 [RHEA:25249]
Step 2 of 4: ketol-acid reductoisomerase (NADP(+)) (EC 1.1.1.86); ketol-acid reductoisomerase [NAD(P)(+)] (EC 1.1.1.383). Genes: ilvC (SAMN02745190_00585, A0A1M4UAR9)
  (2R)-2,3-dihydroxy-3-methylbutanoate + NADP(+) = (2S)-2-acetolactate + NADPH + H(+) [RHEA:22068]
  (2R,3R)-2,3-dihydroxy-3-methylpentanoate + NADP(+) = (S)-2-ethyl-2-hydroxy-3-oxobutanoate + NADPH + H(+) [RHEA:13493]
Step 3 of 4: dihydroxy-acid dehydratase (EC 4.2.1.9). Genes: ilvD (SAMN02745190_01016, A0A1M4VWX9)
  (2R)-2,3-dihydroxy-3-methylbutanoate = 3-methyl-2-oxobutanoate + H2O [RHEA:24809]
  (2R,3R)-2,3-dihydroxy-3-methylpentanoate = (S)-3-methyl-2-oxopentanoate + H2O [RHEA:27694]
Step 4 of 4: branched-chain-amino-acid transaminase (EC 2.6.1.42). Genes: SAMN02745190_00036 (A0A1M4S9A1)
  L-isoleucine + 2-oxoglutarate = (S)-3-methyl-2-oxopentanoate + L-glutamate [RHEA:24801]
  L-valine + 2-oxoglutarate = 3-methyl-2-oxobutanoate + L-glutamate [RHEA:24813]
  L-leucine + 2-oxoglutarate = 4-methyl-2-oxopentanoate + L-glutamate [RHEA:18321]
